Isopentenyl diphosphate biosynthesis via DXP pathway in Arthrobacter pityocampae

Class: Isoprenoid biosynthesis. Proteins placed by automatic annotation (unreviewed entries).

Sub-pathway: isopentenyl diphosphate from 1-deoxy-D-xylulose 5-phosphate
Step 1 of 6: 1-deoxy-D-xylulose-5-phosphate reductoisomerase (EC 1.1.1.267). Genes: dxr (C4K88_07030, A0A2S5IY17)
  2-C-methyl-D-erythritol 4-phosphate + NADP(+) = 1-deoxy-D-xylulose 5-phosphate + NADPH + H(+) [RHEA:13717]
Step 2 of 6: 2-C-methyl-D-erythritol 4-phosphate cytidylyltransferase (EC 2.7.7.60). Genes: ispD (C4K88_14045, A0A2S5IU82)
  2-C-methyl-D-erythritol 4-phosphate + CTP + H(+) = 4-CDP-2-C-methyl-D-erythritol + diphosphate [RHEA:13429]
Step 3 of 6: 4-(cytidine 5'-diphospho)-2-C-methyl-D-erythritol kinase (EC 2.7.1.148). Genes: ispE (C4K88_07935, A0A2S5IYH3)
  4-CDP-2-C-methyl-D-erythritol + ATP = 4-CDP-2-C-methyl-D-erythritol 2-phosphate + ADP + H(+) [RHEA:18437]
Step 4 of 6: 2-C-methyl-D-erythritol 2,4-cyclodiphosphate synthase (EC 4.6.1.12). Genes: ispF (C4K88_14040, A0A2S5IUX3)
  4-CDP-2-C-methyl-D-erythritol 2-phosphate = 2-C-methyl-D-erythritol 2,4-cyclic diphosphate + CMP [RHEA:23864]
Step 5 of 6: (E)-4-hydroxy-3-methylbut-2-enyl-diphosphate synthase (flavodoxin) (EC 1.17.7.3). Genes: ispG (C4K88_07005, A0A2S5IY67)
  (2E)-4-hydroxy-3-methylbut-2-enyl diphosphate + oxidized [flavodoxin] + H2O + 2 H(+) = 2-C-methyl-D-erythritol 2,4-cyclic diphosphate + reduced [flavodoxin] [RHEA:43604]
Step 6 of 6: 4-hydroxy-3-methylbut-2-enyl diphosphate reductase (EC 1.17.7.4). Genes: ispH (C4K88_03355, A0A2S5J250)
  dimethylallyl diphosphate + 2 oxidized [2Fe-2S]-[ferredoxin] + H2O = (2E)-4-hydroxy-3-methylbut-2-enyl diphosphate + 2 reduced [2Fe-2S]-[ferredoxin] + 2 H(+) [RHEA:24825]
  isopentenyl diphosphate + 2 oxidized [2Fe-2S]-[ferredoxin] + H2O = (2E)-4-hydroxy-3-methylbut-2-enyl diphosphate + 2 reduced [2Fe-2S]-[ferredoxin] + 2 H(+) [RHEA:24488]
